FMN biosynthesis in Falsigemmobacter intermedius

Class: Cofactor biosynthesis. Proteins placed by automatic annotation (unreviewed entries).

Sub-pathway: FMN from riboflavin (ATP route)
Step 1 of 1: riboflavin kinase (EC 2.7.1.26); FAD synthase (EC 2.7.7.2). Genes: EP867_03910 (A0A3S3ULF6)
  riboflavin + ATP = FMN + ADP + H(+) [RHEA:14357]
  FMN + ATP + H(+) = FAD + diphosphate [RHEA:17237]
